Organism: Marchantia polymorpha
Source: MapMan bin assignment (MapMan store resource 538)

Genes assigned to this bin (2):
- mapoly0138s0041
- mapoly0147s0030

MapMan bin: Amino acid metabolism > glutamate group amino acid biosynthesis > glutamate-derived amino acids > ornithine > N-acetylglutamate synthase
Identifier: 4.1.1.1.1
Parent bin: Amino acid metabolism > glutamate group amino acid biosynthesis > glutamate-derived amino acids > ornithine
